A KEGG organism pathway
Organism: Legionella antarctica (Prokaryotes > Bacteria > other Gammaproteobacteria > Legionella)
Projected from a reference pathway through KEGG orthologs, so not all of it need apply to this organism.
Only part of this genome's gene assignments is listed here.

Reaction sequence 1 (genes listed for only part of it)
Step 1: D-Erythrose 4-phosphate <=> 4-Phospho-D-erythronate. Reaction R01825.
Step 2: 4-Phospho-D-erythronate <=> 2-Oxo-3-hydroxy-4-phosphobutanoate. 4-Phospho-D-erythronate + NAD+ <=> 2-Oxo-3-hydroxy-4-phosphobutanoate + NADH + H+ (R04210, EC 1.1.1.290). Catalysed by erythronate-4-phosphate dehydrogenase: pdxB (TUM19329_22870).
Step 3: 2-Oxo-3-hydroxy-4-phosphobutanoate <=> O-Phospho-4-hydroxy-L-threonine. O-Phospho-4-hydroxy-L-threonine + 2-Oxoglutarate <=> 2-Oxo-3-hydroxy-4-phosphobutanoate + L-Glutamate (R05085, EC 2.6.1.52). Catalysed by phosphoserine aminotransferase: serC (TUM19329_17250).
Step 4: O-Phospho-4-hydroxy-L-threonine => 2-Amino-3-oxo-4-phosphonooxybutyrate. O-Phospho-4-hydroxy-L-threonine + NAD+ <=> 2-Amino-3-oxo-4-phosphonooxybutyrate + NADH + H+ (R05681, EC 1.1.1.262). Catalysed by 4-hydroxythreonine-4-phosphate dehydrogenase: pdxA (TUM19329_03520).
Step 5: 2-Amino-3-oxo-4-phosphonooxybutyrate => 3-Amino-2-oxopropyl phosphate. 2-Amino-3-oxo-4-phosphonooxybutyrate <=> 3-Amino-2-oxopropyl phosphate + CO2 (R07406, EC 1.1.1.262). Catalysed by 4-hydroxythreonine-4-phosphate dehydrogenase: pdxA.
Step 6: 3-Amino-2-oxopropyl phosphate => Pyridoxine phosphate. 3-Amino-2-oxopropyl phosphate + 1-Deoxy-D-xylulose 5-phosphate <=> Pyridoxine phosphate + Orthophosphate + 2 H2O (R05838, EC 2.6.99.2). Catalysed by pyridoxine 5-phosphate synthase: pdxJ (TUM19329_22580).
Step 7: Pyridoxine phosphate => Pyridoxal phosphate. Pyridoxine phosphate + Oxygen <=> Hydrogen peroxide + Pyridoxal phosphate (R00278, EC 1.4.3.5). Catalysed by pyridoxamine 5'-phosphate oxidase: TUM19329_08330, pdxH (TUM19329_31000).

Further reactions
Pyridoxine <=> Pyridoxal. Pyridoxine + Oxygen <=> Pyridoxal + Hydrogen peroxide (R01711, EC 1.4.3.5). Catalysed by pyridoxamine 5'-phosphate oxidase: TUM19329_08330, pdxH.
Pyridoxamine phosphate => Pyridoxal phosphate. Pyridoxamine phosphate + H2O + Oxygen <=> Pyridoxal phosphate + Ammonia + Hydrogen peroxide (R00277, EC 1.4.3.5). Catalysed by pyridoxamine 5'-phosphate oxidase: TUM19329_08330, pdxH.
Pyridoxamine <=> Pyridoxal. Pyridoxamine + H2O + Oxygen <=> Pyridoxal + Ammonia + Hydrogen peroxide (R01710, EC 1.4.3.5). Catalysed by pyridoxamine 5'-phosphate oxidase: TUM19329_08330, pdxH.

Name of this pathway: Vitamin B6 metabolism - Legionella antarctica
KEGG pathway lant00750
Class: Metabolism > Metabolism of cofactors and vitamins
